L-serine biosynthesis in Actinoplanes italicus

Class: Amino-acid biosynthesis. Proteins placed by automatic annotation (unreviewed entries).

Sub-pathway: L-serine from 3-phospho-D-glycerate
Step 1 of 3: phosphoglycerate dehydrogenase (EC 1.1.1.95); 2-oxoglutarate reductase (EC 1.1.1.399). Genes: CLV67_102643 (A0A2T0KMJ8), CLV67_10186 (A0A2T0KNQ5)
  (2R)-3-phosphoglycerate + NAD(+) = 3-phosphooxypyruvate + NADH + H(+) [RHEA:12641]
  (R)-2-hydroxyglutarate + NAD(+) = 2-oxoglutarate + NADH + H(+) [RHEA:49612]
Step 2 of 3: phosphoserine transaminase (EC 2.6.1.52). Genes: CLV67_12848 (A0A2T0JWY1)
  O-phospho-L-serine + 2-oxoglutarate = 3-phosphooxypyruvate + L-glutamate [RHEA:14329]
  4-(phosphooxy)-L-threonine + 2-oxoglutarate = (R)-3-hydroxy-2-oxo-4-phosphooxybutanoate + L-glutamate [RHEA:16573]
